Organism: Cytospora chrysosperma. Proteins placed by automatic annotation (unreviewed entries).

Other members. Genes: VSDG_07875 (A0A423VJQ6)

Pathway: S-adenosyl-L-methionine biosynthesis (amino-acid biosynthesis) in Cytospora chrysosperma.
